Lipids in Photobacterium jeanii R 40508
Subsystem of EMBL GEMs Photobacterium jeanii R 40508, a genome-scale metabolic model of Photobacterium jeanii R 40508. It holds 4 reactions and 1 gene.
The model file names no subsystems; reactions are grouped by the subsystem or pathway that their identifiers have in BiGG, VMH, KEGG or MetaCyc, so a group may be only a fragment of its pathway.

- Acetyl-CoA + Decanoyl CoA <=> 3-Oxododecanoyl-CoA + CoA in the cytosol. Acetyl CoA C acyltransferase  decanoyl CoA (EC 2.3.1.16), no gene assigned.
- Acetyl-CoA + Dodecanoyl CoA n C120CoA <=> 3-Oxotetradecanoyl-CoA + CoA in the cytosol. Acetyl CoA C acyltransferase  dodecanoyl CoA, no gene assigned.
- NAD+ + Decanoyl CoA <=> Trans-Dec-2-enoyl-CoA + H+ + NADH in the cytosol. Acyl CoA dehydrogenase  decanoyl CoA (EC 1.1.1, 1.3.99.3), encoded by WP_068333282.1.
- NAD+ + Dodecanoyl CoA n C120CoA <=> H+ + NADH + Trans Dodec 2 enoyl CoA in the cytosol. Acyl CoA dehydrogenase  dodecanoyl CoA, encoded by WP_068333282.1.